Dioxin degradation - Paenibacillus dendritiformis
KEGG pathway pdy00621
Organism: Paenibacillus dendritiformis (Prokaryotes > Bacteria > Bacilli > Paenibacillus)
The steps and any description are KEGG's general ones. This genome's genes are matched to them by orthology.
Only part of this genome's gene assignments is listed here.
Class: Metabolism > Xenobiotics biodegradation and metabolism

[Reactions]
- 4-Hydroxy-2-oxopentanoate => Pyruvate + Acetaldehyde. Acetaldehyde + Pyruvate <=> 4-Hydroxy-2-oxopentanoate (R00750, EC 4.1.3.39). Catalysed by 4-hydroxy 2-oxovalerate aldolase: dmpG (QJQ58_25355), QJQ58_29575.
- Acetaldehyde => Acetyl-CoA. Acetaldehyde + CoA + NAD+ <=> Acetyl-CoA + NADH + H+ (R00228, EC 1.2.1.10). Catalysed by acetaldehyde dehydrogenase: QJQ58_25350.
